(R)-pantothenate biosynthesis in Brevundimonas intermedia

Class: Cofactor biosynthesis. Proteins placed by automatic annotation (unreviewed entries).

Sub-pathway: (R)-pantoate from 3-methyl-2-oxobutanoate
Step 1 of 2: 3-methyl-2-oxobutanoate hydroxymethyltransferase (EC 2.1.2.11). Genes: panB (EGY25_00415, A0A4Y9S186)
  (6R)-5,10-methylene-5,6,7,8-tetrahydrofolate + 3-methyl-2-oxobutanoate + H2O = 2-dehydropantoate + (6S)-5,6,7,8-tetrahydrofolate [RHEA:11824]

Sub-pathway: beta-alanine from L-aspartate
Step 1 of 1: aspartate 1-decarboxylase (EC 4.1.1.11). Genes: panD (EGY25_10745, A0A4Y9RT68)
  L-aspartate + H(+) = beta-alanine + CO2 [RHEA:19497]

Sub-pathway: (R)-pantothenate from (R)-pantoate and beta-alanine
Step 1 of 1: pantoate--beta-alanine ligase (AMP-forming) (EC 6.3.2.1). Genes: panC (EGY25_14685, A0A4Y9RPX5)
  (R)-pantoate + beta-alanine + ATP = (R)-pantothenate + AMP + diphosphate + H(+) [RHEA:10912]
